CTP biosynthesis via de novo pathway in [Mycoplasma] anseris

Class: Pyrimidine metabolism. Proteins placed by automatic annotation (unreviewed entries).

Sub-pathway: UDP from UMP (UMPK route)
Step 1 of 1: UMP kinase (EC 2.7.4.22). Genes: pyrH (DP065_02295, A0A2Z4NDB0)
  UMP + ATP = UDP + ADP [RHEA:24400]
